# Chchd6
Organism: Mus musculus (translated from human by orthology)
Identifier: Q91VN4
Protein name: MICOS complex subunit Mic25

Regulation collected from pathway and interaction resources:
Ar (Androgen receptor) regulates transcription of Chchd6 [HTRIdb; PMID 20610535]